Amino acid metabolism > degradation > aromatic amino acid > aromatic amino acid decarboxylase
Glycine max, MapMan bin assignment (PLAZA 5.0)

Identifier: 4.2.8.3
Parent bin: Amino acid metabolism > degradation > aromatic amino acid

Genes assigned to this bin (4):
LOC100787822, LOC100795274, LOC100802993, LOC100791074
